Pathway: Inositol phosphate metabolism - Dickeya solani IPO 2222
KEGG pathway dso00562
Organism: Dickeya solani IPO 2222 (Prokaryotes > Bacteria > Enterobacteria > Dickeya)
The steps and any description are KEGG's general ones. This genome's genes are matched to them by orthology.
Class: Metabolism > Carbohydrate metabolism

[Reactions]
  1D-myo-Inositol 3-phosphate => myo-Inositol. 1D-myo-Inositol 3-phosphate + H2O <=> myo-Inositol + Orthophosphate (R01187, EC 3.1.3.25). Catalysed by myo-inositol-1(or 4)-monophosphatase: A4U42_03195, A4U42_19795.
  Inositol 1-phosphate => myo-Inositol. Inositol 1-phosphate + H2O <=> myo-Inositol + Orthophosphate (R01185, EC 3.1.3.25). Catalysed by myo-inositol-1(or 4)-monophosphatase: A4U42_03195, A4U42_19795.
  myo-Inositol <=> 2,4,6/3,5-Pentahydroxycyclohexanone. myo-Inositol + NAD+ <=> 2,4,6/3,5-Pentahydroxycyclohexanone + NADH + H+ (R01183, EC 1.1.1.18). Catalysed by myo-inositol 2-dehydrogenase / D-chiro-inositol 1-dehydrogenase: A4U42_12945.
  2,4,6/3,5-Pentahydroxycyclohexanone <=> 3D-3,5/4-Trihydroxycyclohexane-1,2-dione. 2,4,6/3,5-Pentahydroxycyclohexanone <=> 3D-3,5/4-Trihydroxycyclohexane-1,2-dione + H2O (R02782, EC 4.2.1.44). Catalysed by inosose dehydratase: A4U42_12975.
  3D-3,5/4-Trihydroxycyclohexane-1,2-dione => 5-Deoxy-D-glucuronate. 3D-3,5/4-Trihydroxycyclohexane-1,2-dione + H2O <=> 5-Deoxy-D-glucuronate (R08603, EC 3.7.1.22). Catalysed by 3D-(3,5/4)-trihydroxycyclohexane-1,2-dione acylhydrolase (decyclizing): A4U42_12910.
  5-Deoxy-D-glucuronate <=> 2-Deoxy-5-keto-D-gluconic acid (R08503, EC 5.3.1.30). Catalysed by 5-deoxy-glucuronate isomerase: A4U42_12980.
  2-Deoxy-5-keto-D-gluconic acid => 2-Deoxy-5-keto-D-gluconic acid 6-phosphate. 2-Deoxy-5-keto-D-gluconic acid + ATP <=> 2-Deoxy-5-keto-D-gluconic acid 6-phosphate + ADP (R05661, EC 2.7.1.92). Catalysed by 5-dehydro-2-deoxygluconokinase: A4U42_12970.
  3-Oxopropanoate => Acetyl-CoA. 3-Oxopropanoate + CoA + NAD+ <=> Acetyl-CoA + CO2 + NADH + H+ (R00705, EC 1.2.1.18, 1.2.1.27). Catalysed by malonate-semialdehyde dehydrogenase (acetylating) / methylmalonate-semialdehyde dehydrogenase: A4U42_12905.
  3-Oxopropanoate => Acetyl-CoA. 3-Oxopropanoate + CoA + NADP+ <=> Acetyl-CoA + CO2 + NADPH + H+ (R00706, EC 1.2.1.18). Catalysed by malonate-semialdehyde dehydrogenase (acetylating) / methylmalonate-semialdehyde dehydrogenase: A4U42_12905.
  Glycerone phosphate => D-Glyceraldehyde 3-phosphate. D-Glyceraldehyde 3-phosphate <=> Glycerone phosphate (R01015, EC 5.3.1.1). Catalysed by triosephosphate isomerase (TIM): A4U42_07940.
  myo-Inositol 4-phosphate => myo-Inositol. myo-Inositol 4-phosphate + H2O <=> myo-Inositol + Orthophosphate (R01186, EC 3.1.3.25). Catalysed by myo-inositol-1(or 4)-monophosphatase: A4U42_03195, A4U42_19795.
  Phytic acid => Inositol 1,2,3,5,6-pentakisphosphate. Phytic acid + H2O <=> Inositol 1,2,3,5,6-pentakisphosphate + Orthophosphate (R03372, EC 3.1.3.26). Catalysed by 4-phytase / acid phosphatase: A4U42_08550.
  1D-chiro-Inositol <=> 1-Keto-D-chiro-inositol. 1D-chiro-Inositol + NAD+ <=> 1-Keto-D-chiro-inositol + NADH + H+ (R09951, EC 1.1.1.369). Catalysed by myo-inositol 2-dehydrogenase / D-chiro-inositol 1-dehydrogenase: A4U42_12945.
